Organism: Thermoplasma acidophilum DSM 1728, genome GCF_000195915.1 (Thermoplasmatota); 8 of 10 orthologous groups of one pathway present.

- PyrB, Asparta (COG0540; Hte carbamoyltransferase, catalytic subunit): TA_RS02965 (WP_010901000.1, 305 aa)
- AllB, Dihydroorotase (COG0044; EC 3.5.2.3): TA_RS06815 (WP_048162072.1, 412 aa)
  (S)-dihydroorotate + H2O = N-carbamoyl-L-aspartate + H(+)
- PyrD, Dihydroorotate dehydrogenase (COG0167; EC 1.3.5.2): TA_RS02115 (WP_010900832.1, 300 aa)
  (S)-dihydroorotate + a quinone = orotate + a quinol
- PyrE, Orotate phosphoribosyltransferase (COG0461; EC 2.4.2.10): TA_RS00290 (WP_010900484.1, 171 aa)
  orotidine 5'-phosphate + diphosphate = orotate + 5-phospho-alpha-D-ribose 1-diphosphate
- PyrF, Orotidine-5'-phosphate decarboxylase (COG0284; EC 4.1.1.23): TA_RS00380 (WP_048161418.1, 214 aa)
  orotidine 5'-phosphate + H(+) = UMP + CO2
- PyrH, Uridylate kinase (COG0528; EC 2.7.4.22): TA_RS02530 (WP_010900913.1, 229 aa)
  UMP + ATP = UDP + ADP
- Ndk, Nucleoside diphosphate kinase (COG0105; EC 2.7.4.6): TA_RS05760 (WP_010901523.1, 148 aa)
  (1) a ribonucleoside 5'-diphosphate + ATP = a ribonucleoside 5'-triphosphate + ADP. (2) a 2'-deoxyribonucleoside 5'-diphosphate + ATP = a 2'-deoxyribonucleoside 5'-triphosphate + ADP
- PyrG, CTP synthase (UTP-ammonia lyase) (COG0504; EC 6.3.4.2): TA_RS00230 (WP_010900472.1, 545 aa)
  UTP + L-glutamine + ATP + H2O = CTP + L-glutamate + ADP + phosphate + 2 H(+)
Not found in this genome: PyrC (COG0418), Adk (COG0563)

Pathway or system: Pyrimidine biosynthesis.
